Organism: Actinophytocola xanthii. Proteins placed by automatic annotation (unreviewed entries).

Sub-pathway: (R)-pantoate from 3-methyl-2-oxobutanoate
Step 1 of 2: 3-methyl-2-oxobutanoate hydroxymethyltransferase (EC 2.1.2.11). Genes: panB (BU204_33740, A0A1Q8C3F3)
  (6R)-5,10-methylene-5,6,7,8-tetrahydrofolate + 3-methyl-2-oxobutanoate + H2O = 2-dehydropantoate + (6S)-5,6,7,8-tetrahydrofolate [RHEA:11824]

Sub-pathway: beta-alanine from L-aspartate
Step 1 of 1: aspartate 1-decarboxylase (EC 4.1.1.11). Genes: panD (BU204_34920, A0A1Q8C0S0)
  L-aspartate + H(+) = beta-alanine + CO2 [RHEA:19497]

Sub-pathway: (R)-pantothenate from (R)-pantoate and beta-alanine
Step 1 of 1: pantoate--beta-alanine ligase (AMP-forming) (EC 6.3.2.1). Genes: panC (BU204_34925, A0A1Q8C0T3)
  (R)-pantoate + beta-alanine + ATP = (R)-pantothenate + AMP + diphosphate + H(+) [RHEA:10912]

Pathway: (R)-pantothenate biosynthesis (cofactor biosynthesis) in Actinophytocola xanthii.
